Organism: Zea mays CML247
Source: MaizeGDB_E2P2_CML247 E2P2 pathway table (computationally predicted pathway/genome database)

Reactions in order:
1. D-ribose 5-phosphate + ATP => H+ + 5-phospho-α-D-ribose 1-diphosphate + AMP (EC 2.7.6.1)
   enzyme: ribose-phosphate diphosphokinase, encoded by Zm00023ab000180, Zm00023ab000230, Zm00023ab000240, Zm00023ab000520, Zm00023ab000530, Zm00023ab158670, Zm00023ab194340, Zm00023ab237440, Zm00023ab244990, Zm00023ab260020, Zm00023ab398880, Zm00023ab451280

Genes (12): Zm00023ab000180, Zm00023ab000230, Zm00023ab000240, Zm00023ab000520, Zm00023ab000530, Zm00023ab158670, Zm00023ab194340, Zm00023ab237440, Zm00023ab244990, Zm00023ab260020, Zm00023ab398880, Zm00023ab451280

This is the pathway PRPP biosynthesis

Identifier: PWY0-662
Synonyms: 5-phosphoribosyl 1-pyrophosphate biosynthesis
Pathway class: Sugar Phosphate Biosynthesis
Linked pathways: D-ribose 5-phosphate -> pentose phosphate pathway (non-oxidative branch) -> ribose phosphorylation
Evidence in the reference record: experimental

Summary (from the reference record of this pathway):
General background: Phosphoribosyl-α-1-diphosphate (PRPP) is the starting point for the de novo biosynthesis of purines (see DENOVOPURINE3-PWY, superpathway of purine nucleotides de novo biosynthesis I) and histidine biosynthesis and is the phosphoribosyl donor involved in the biosynthesis and salvage of pyrimidines (see UMP biosynthesis, pyrimidine salvage pathway) and tryptophan biosynthesis. Therefore PRPP synthases catalyzing PRPP are believed to be essential for all free living organisms [PMID 15820655]. PRPP may be synthesized from ribose 5-phosphate by PRPP synthase or, alternately, by the enzymes phosphopentomutase, ribose 1-phosphokinase (putative), and ribose 1,5-bisphosphokinase as shown in E. coli [PMID 12700258]. About the pathway: The PRPP synthases catalyzing the formation of PRPP from ribose 5-phosphate (RPP) can be divided into two classes. Class 1 comprises the 'classical' PRPP synthases requiring inorganic phosphate (Pi) for maximal activity. Class 2 is a recently discovered novel group of PRPP synthases which do not need Pi for activity, exhibit a low specificity for diphosphoryl donors and lack allosteric regulation [PMID 11278632] [PMID 11604537]. The genes encoding four isoforms of 5-phospho-D-ribosyl alpha-1-diphosphate synthase, i.e. PRPP synthases 1 to 4 have been identified in Arabidopsis thaliana and partially characterized. PRPP synthases 1 and 2 belong to the classic class I and reach maximal activity only when provided with Pi whereas PRPP synthases 3 and 4 were independent of Pi for activity [PMID 10082968]. The occurrence of those two classes of PRPP synthases in plants has been discussed as a functional redundancy that may support the PRPP formation over a wide range and more independent of intracellular Pi concentrations.
